Organism: Solanum lycopersicum
Source: MapMan bin assignment (MapMan store resource 539)

Genes assigned to this bin (1):
- LOC101262292 (uncharacterized LOC101262292)

MapMan bin: RNA processing > organelle machinery > RNA modification > C-to-U RNA editing > RNA editing co-factor (WTG1)
Identifier: 16.6.2.2.5
Parent bin: RNA processing > organelle machinery > RNA modification > C-to-U RNA editing
